Tp4g25130 targets
Thellungiella parvula, PlantRegMap

Method: promoter motif matches that lie in conserved elements or pass the FunTFBS conservation filter

Targets with a functional binding site (FunTFBS) (25):
Tp1g12740, Tp1g14430, Tp1g24160, Tp2g25830, Tp3g08990, Tp3g30820, Tp4g02420, Tp4g18420, Tp5g02940, Tp5g06810, Tp5g29110, Tp5g33930, Tp6g02300, Tp6g05330, Tp6g10940, Tp6g15460, Tp6g21150, Tp6g21410, Tp6g21420, Tp6g32580, Tp6g32590, Tp6g34450, Tp6g34990, Tp6g35720, Tp6g36270

Targets with a motif in a conserved element (201):
Tp1g00090, Tp1g01000, Tp1g02370, Tp1g02620, Tp1g03150, Tp1g04660, Tp1g05450, Tp1g06930, Tp1g07360, Tp1g08330, Tp1g10220, Tp1g10410, Tp1g10700, Tp1g15840, Tp1g16040, Tp1g16450, Tp1g18170, Tp1g19190, Tp1g21170, Tp1g23420, Tp1g25270, Tp1g25910, Tp1g28160, Tp1g28510, Tp1g29390,
Tp1g29750, Tp1g33640, Tp1g33960, Tp1g35620, Tp1g35960, Tp1g36490, Tp1g38390, Tp1g39320, Tp1g41480, Tp1g41820, Tp1g41830, Tp2g00750, Tp2g03890, Tp2g04900, Tp2g09640, Tp2g12930, Tp2g13340, Tp2g13840, Tp2g15870, Tp2g16630, Tp2g18920, Tp2g19820, Tp2g22980, Tp2g25580, Tp2g26710,
Tp2g27470, Tp2g28570, Tp3g01270, Tp3g03470, Tp3g07300, Tp3g07710, Tp3g08840, Tp3g09200, Tp3g10120, Tp3g10490, Tp3g12370, Tp3g12380, Tp3g14570, Tp3g14930, Tp3g14940, Tp3g15210, Tp3g16200, Tp3g17220, Tp3g22290, Tp3g31310, Tp4g00300, Tp4g01140, Tp4g04970, Tp4g13130, Tp4g13150,
Tp4g15720, Tp4g15910, Tp4g16230, Tp4g20020, Tp4g21580, Tp4g23010, Tp4g23460, Tp4g23490, Tp4g23870, Tp4g24210, Tp4g26410, Tp4g27470, Tp4g27890, Tp4g27960, Tp4g28310, Tp4g29430, Tp4g29780, Tp5g01030, Tp5g01040, Tp5g02370, Tp5g02390, Tp5g04220, Tp5g04850, Tp5g05590, Tp5g08470,
Tp5g11810, Tp5g13540, Tp5g13870, Tp5g14050, Tp5g15240, Tp5g20520, Tp5g22270, Tp5g23680, Tp5g26500, Tp5g26650, Tp5g26970, Tp5g27150, Tp5g27250, Tp5g28270, Tp5g29040, Tp5g30360, Tp5g30760, Tp5g32210, Tp5g32240, Tp5g32250, Tp5g32640, Tp5g32740, Tp5g33710, Tp5g33720, Tp5g33940,
Tp5g35070, Tp6g01220, Tp6g01270, Tp6g01280, Tp6g01350, Tp6g01950, Tp6g02670, Tp6g02820, Tp6g02850, Tp6g10450, Tp6g16000, Tp6g16620, Tp6g17610, Tp6g18190, Tp6g18520, Tp6g18640, Tp6g19030, Tp6g20960, Tp6g22910, Tp6g25480, Tp6g26560, Tp6g27470, Tp6g27940, Tp6g29800, Tp6g31270,
Tp6g31760, Tp6g32460, Tp6g34190, Tp6g34370, Tp6g34540, Tp6g35320, Tp6g36500, Tp6g36510, Tp6g36670, Tp6g37630, Tp6g38100, Tp6g38110, Tp6g38160, Tp6g38360, Tp6g38960, Tp6g39050, Tp6g39170, Tp6g39680, Tp6g40460, Tp6g40490, Tp6g40680, Tp6g40800, Tp7g07410, Tp7g08810, Tp7g12340,
Tp7g12720, Tp7g13400, Tp7g14190, Tp7g14360, Tp7g14760, Tp7g16360, Tp7g16600, Tp7g18310, Tp7g19940, Tp7g21590, Tp7g21920, Tp7g22450, Tp7g23140, Tp7g24270, Tp7g25920, Tp7g28220, Tp7g28910, Tp7g28960, Tp7g29030, Tp7g29040, Tp7g29620, Tp7g30020, Tp7g32480, Tp7g34310, Tp7g34860,
Tp7g36440
